# Clade-specific metabolism > Brassicaceae > glucosinolate biosynthesis > methylthioalkylmalate isomerase heterodimer

Organism: Coffea canephora
Source: MapMan bin assignment (PLAZA 5.0)

Clade-specific metabolism > Brassicaceae > glucosinolate biosynthesis > methylthioalkylmalate isomerase heterodimer > large subunit (1):
- Cc03_g06410

Clade-specific metabolism > Brassicaceae > glucosinolate biosynthesis > methylthioalkylmalate isomerase heterodimer > small subunit (1):
- Cc08_g12220

Identifier: 30.1.1.3
Parent bin: Clade-specific metabolism > Brassicaceae > glucosinolate biosynthesis
Child terms with annotated genes: Clade-specific metabolism > Brassicaceae > glucosinolate biosynthesis > methylthioalkylmalate isomerase heterodimer > large subunit (1); Clade-specific metabolism > Brassicaceae > glucosinolate biosynthesis > methylthioalkylmalate isomerase heterodimer > small subunit (1)
